A KEGG organism pathway
Organism: Armigeres subalbatus (Eukaryotes > Animals > Insects > Diptera)
Derived from the reference map by orthology, which does not show that the pathway is active here.

Reaction sequence 1:
(1) beta-D-Glucose 6-phosphate => D-Glucono-1,5-lactone 6-phosphate. beta-D-Glucose 6-phosphate + NADP+ <=> D-Glucono-1,5-lactone 6-phosphate + NADPH + H+ (R02736, EC 1.1.1.363, 1.1.1.49). Catalysed by glucose-6-phosphate 1-dehydrogenase: Zw (134226261). Alternatively: beta-D-Glucose 6-phosphate + NAD+ <=> D-Glucono-1,5-lactone 6-phosphate + NADH + H+ (R10907, EC 1.1.1.363). Catalysed by glucose-6-phosphate 1-dehydrogenase: Zw.
(2) D-Glucono-1,5-lactone 6-phosphate => 6-Phospho-D-gluconate. D-Glucono-1,5-lactone 6-phosphate + H2O <=> 6-Phospho-D-gluconate (R02035, EC 3.1.1.31). Catalysed by 6-phosphogluconolactonase: 134220879.
(3) 6-Phospho-D-gluconate => D-Ribulose 5-phosphate. 6-Phospho-D-gluconate + NADP+ <=> D-Ribulose 5-phosphate + CO2 + NADPH + H+ (R01528, EC 1.1.1.44). Catalysed by 6-phosphogluconate dehydrogenase: Pgd (134224223). Alternatively: 6-Phospho-D-gluconate + NAD+ <=> D-Ribulose 5-phosphate + CO2 + NADH + H+ (R10221, EC 1.1.1.343). Catalysed by 6-phosphogluconate dehydrogenase: Pgd.
(4) D-Ribulose 5-phosphate <=> D-Xylulose 5-phosphate (R01529, EC 5.1.3.1). Catalysed by ribulose-phosphate 3-epimerase: Rpe (134214683).
(5) From the product of step 3: D-Ribulose 5-phosphate <=> D-Ribose 5-phosphate. D-Ribose 5-phosphate <=> D-Ribulose 5-phosphate (R01056, EC 5.3.1.6). Catalysed by ribose 5-phosphate isomerase A: Rpi (134224856).
(6) D-Ribose 5-phosphate + D-Xylulose 5-phosphate <=> Sedoheptulose 7-phosphate + D-Glyceraldehyde 3-phosphate. Sedoheptulose 7-phosphate + D-Glyceraldehyde 3-phosphate <=> D-Ribose 5-phosphate + D-Xylulose 5-phosphate (R01641, EC 2.2.1.1). Catalysed by transketolase: 134227447.
(7) Sedoheptulose 7-phosphate + D-Glyceraldehyde 3-phosphate <=> D-Erythrose 4-phosphate + D-Fructose 6-phosphate (R08575, EC 2.2.1.2). Catalysed by transaldolase: Taldo (134227118).
(8) D-Erythrose 4-phosphate + D-Xylulose 5-phosphate <=> D-Fructose 6-phosphate + D-Glyceraldehyde 3-phosphate. D-Fructose 6-phosphate + D-Glyceraldehyde 3-phosphate <=> D-Erythrose 4-phosphate + D-Xylulose 5-phosphate (R01067, EC 2.2.1.1). Catalysed by transketolase: 134227447.
(9) D-Fructose 6-phosphate <=> alpha-D-Glucose 6-phosphate. alpha-D-Glucose 6-phosphate <=> D-Fructose 6-phosphate (R13199, EC 5.3.1.9). Catalysed by glucose-6-phosphate isomerase: Pgi (134225242).
(10) alpha-D-Glucose 6-phosphate <=> beta-D-Glucose 6-phosphate (R02739, EC 5.3.1.9). Catalysed by glucose-6-phosphate isomerase: Pgi.

Further reactions:
D-Fructose 6-phosphate => D-Fructose 1,6-bisphosphate. ATP + D-Fructose 6-phosphate <=> ADP + D-Fructose 1,6-bisphosphate (R00756, EC 2.7.1.11). Catalysed by 6-phosphofructokinase 1: Pfk (134218307).
D-Fructose 1,6-bisphosphate <=> D-Glyceraldehyde 3-phosphate. D-Fructose 1,6-bisphosphate <=> Glycerone phosphate + D-Glyceraldehyde 3-phosphate (R01068, EC 4.1.2.13). Catalysed by fructose-bisphosphate aldolase, class I: 134220953.
D-Ribose 5-phosphate <=> 5-Phospho-alpha-D-ribose 1-diphosphate. ATP + D-Ribose 5-phosphate <=> AMP + 5-Phospho-alpha-D-ribose 1-diphosphate (R01049, EC 2.7.6.1). Catalysed by ribose-phosphate pyrophosphokinase: Prps (134210958).
alpha-D-Glucose 6-phosphate <=> beta-D-Fructose 6-phosphate (R02740, EC 5.3.1.9). Catalysed by glucose-6-phosphate isomerase: Pgi.
D-Glycerate => 2-Phospho-D-glycerate. D-Glycerate + ATP <=> 2-Phospho-D-glycerate + ADP (R08572, EC 2.7.1.165). Catalysed by glycerate 2-kinase: 134216355, 134216357.
D-Glucose => D-Glucono-1,5-lactone. D-Glucose + Quinone <=> D-Glucono-1,5-lactone + Hydroquinone (R00305, EC 1.1.5.9). Catalysed by glucose 1-dehydrogenase (FAD, quinone): 134223868, Gld (134225622).
D-Glucono-1,5-lactone => D-Gluconic acid. D-Glucono-1,5-lactone + H2O <=> D-Gluconic acid (R01519, EC 3.1.1.17). Catalysed by gluconolactonase: 134203416, 134204685, 134216263, 134226896.
D-Ribose <=> D-Ribose 5-phosphate. ATP + D-Ribose <=> ADP + D-Ribose 5-phosphate (R01051, EC 2.7.1.15). Catalysed by ribokinase: 134223301.
alpha-D-Ribose 1-phosphate <=> D-Ribose 5-phosphate (R01057, EC 5.4.2.2, 5.4.2.7). Catalysed by phosphoglucomutase: Pgm1 (134210614); phosphoglucomutase / phosphopentomutase: Pgm2a (134212127).
2-Deoxy-D-ribose 1-phosphate <=> 2-Deoxy-D-ribose 5-phosphate (R02749, EC 5.4.2.7). Catalysed by phosphoglucomutase / phosphopentomutase: Pgm2a.
2-Deoxy-D-ribose 5-phosphate <=> D-Glyceraldehyde 3-phosphate. 2-Deoxy-D-ribose 5-phosphate <=> D-Glyceraldehyde 3-phosphate + Acetaldehyde (R01066, EC 4.1.2.4). Catalysed by deoxyribose-phosphate aldolase: Dera (134212980).
Deoxyribose <=> 2-Deoxy-D-ribose 5-phosphate. 2-Deoxy-D-ribose 5-phosphate + ADP <=> Deoxyribose + ATP (R02750, EC 2.7.1.15). Catalysed by ribokinase: 134223301.

Name of this pathway: Pentose phosphate pathway - Armigeres subalbatus
KEGG pathway asua00030
Class: Metabolism > Carbohydrate metabolism

The pentose phosphate pathway is a process of glucose turnover that produces NADPH as reducing equivalents and pentoses as essential parts of nucleotides. There are two different phases in the pathway. One is irreversible oxidative phase in which glucose-6P is converted to ribulose-5P by oxidative decarboxylation, and NADPH is generated. The other is reversible non-oxidative phase in which phosphorylated sugars are interconverted to generate xylulose-5P, ribulose-5P, and ribose-5P. Phosphoribosyl pyrophosphate (PRPP) formed from ribose-5P is an activated compound used in the biosynthesis of histidine and purine/pyrimidine nucleotides. This pathway map also shows the Entner-Doudoroff pathway where 6-P-gluconate is dehydrated and then cleaved into pyruvate and glyceraldehyde-3P.

Modules complete in this genome:
Pentose phosphate pathway (Pentose phosphate cycle) (M00004)
PRPP biosynthesis, ribose-5P => PRPP (M00005)
Pentose phosphate pathway, oxidative phase, glucose-6P => ribulose-5P (M00006)
Pentose phosphate pathway, non-oxidative phase, fructose-6P => ribose-5P (M00007)
